One subsystem of EMBL GEMs Actibacterium mucosum KCTC 23349, a genome-scale metabolic model of Actibacterium mucosum KCTC 23349: 109 reactions and 69 genes.
The model file names no subsystems; reactions are grouped by the subsystem or pathway that their identifiers have in BiGG, VMH, KEGG or MetaCyc, so a group may be only a fragment of its pathway.

1. 2DHGLCNkt tpp
   H+ [periplasm] + 2-Dehydro-D-gluconate [periplasm] → H+ [cytosol] + 2-Dehydro-D-gluconate [cytosol]

2. H+/Isovalerate symport (periplasm)
   H+ [periplasm] + 3-Methylbutanoic acid [periplasm] → H+ [cytosol] + 3-Methylbutanoic acid [cytosol]
   Genes: WP_035256322.1

3. Na+/Isovalerate symport (periplasm)
   Sodium [periplasm] + 3-Methylbutanoic acid [periplasm] → Sodium [cytosol] + 3-Methylbutanoic acid [cytosol]
   Genes: WP_035256322.1

4. 4-hydroxybenzoaldehyde transport in via proton symport  (periplasm)
   H+ [periplasm] + 4-Hydroxybenzaldehyde [periplasm] → H+ [cytosol] + 4-Hydroxybenzaldehyde [cytosol]

5. 4 hydroxyphenylacetate transport in via proton symport periplasm
   H+ [periplasm] + 4-Hydroxyphenylacetate [periplasm] → H+ [cytosol] + 4-Hydroxyphenylacetate [cytosol]
   Genes: WP_035256453.1

6. Acetate reversible transport via proton symport (periplasm)
   Acetate [periplasm] + H+ [periplasm] ⇌ Acetate [cytosol] + H+ [cytosol]
   Genes: WP_035256322.1

7. Na+/Acetate symport (periplasm)
   Acetate [periplasm] + Sodium [periplasm] ⇌ Acetate [cytosol] + Sodium [cytosol]
   Genes: WP_035256322.1

8. Adenosine transport in via proton symport (periplasm)
   Adenosine [periplasm] + H+ [periplasm] ⇌ Adenosine [cytosol] + H+ [cytosol]

9. D-alanyl-D-alanine (DalaDala) transport via ABC system (periplasm)
   ATP [cytosol] + H2O [cytosol] + D-Alanyl-D-alanine [periplasm] → ADP [cytosol] + D-Alanyl-D-alanine [cytosol] + H+ [cytosol] + Phosphate [cytosol]
   Genes: WP_035257333.1 and WP_035259821.1 and WP_035260108.1 and WP_051588298.1 and WP_051588318.1

10. L-arabinose transport via ABC system (periplasm), EC 3.6.3.17
   ATP [cytosol] + H2O [cytosol] + L-Arabinose [periplasm] → ADP [cytosol] + L-Arabinose [cytosol] + H+ [cytosol] + Phosphate [cytosol]
   Genes: (WP_035256565.1 and WP_035256567.1 and WP_051587957.1) or (WP_035256565.1 and WP_051587957.1 and WP_051588257.1)

11. L-arabinose transport via proton symport (periplasm)
   L-Arabinose [periplasm] + H+ [periplasm] ⇌ L-Arabinose [cytosol] + H+ [cytosol]
   Genes: WP_035259540.1

12. L-aspartate transport via ABC system (periplasm), EC 3.6.3.21
   ATP [cytosol] + H2O [cytosol] + L-Aspartate [periplasm] → ADP [cytosol] + L-Aspartate [cytosol] + H+ [cytosol] + Phosphate [cytosol]
   Genes: WP_035261008.1 and WP_035261013.1 and WP_035261132.1 and WP_081805548.1

13. Butanesulfonate transport via ABC system (periplasm)
   ATP [cytosol] + H2O [cytosol] + Butanesulfonate [periplasm] → ADP [cytosol] + Butanesulfonate [cytosol] + H+ [cytosol] + Phosphate [cytosol]

14. Butyrate transport via proton symport, reversible (periplasm)
   Butyrate (n-C4:0) [periplasm] + H+ [periplasm] ⇌ Butyrate (n-C4:0) [cytosol] + H+ [cytosol]
   Genes: WP_035256322.1

15. Butyrate transport via sodium symport (periplasm)
   Butyrate (n-C4:0) [periplasm] + Sodium [periplasm] → Butyrate (n-C4:0) [cytosol] + Sodium [cytosol]
   Genes: WP_035256322.1

16. Benzaldehyde transport in via proton symport (periplasm)
   H+ [periplasm] + Benzaldehyde [periplasm] → H+ [cytosol] + Benzaldehyde [cytosol]

17. L-Cysteinylglycine (Cys-Gly) transport via ABC system (periplasm)
   ATP [cytosol] + H2O [cytosol] + Cys-Gly [periplasm] → ADP [cytosol] + Cys-Gly [cytosol] + H+ [cytosol] + Phosphate [cytosol]
   Genes: WP_035257333.1 and WP_035259821.1 and WP_035260108.1 and WP_051588298.1 and WP_051588318.1

18. CO2 transporter via diffusion (periplasm)
   CO2 [periplasm] ⇌ CO2 [cytosol]
   Genes: none (spontaneous)

19. L-cysteine export via facilitated transport
   L-Cysteine [cytosol] → L-Cysteine [periplasm]
   Genes: WP_035255355.1 or WP_035256987.1 or WP_035262266.1 or WP_035262344.1

20. Cytidine transport in via proton symport (periplasm)
   Cytidine [periplasm] + H+ [periplasm] ⇌ Cytidine [cytosol] + H+ [cytosol]

21. D-alanine transport in via proton symport (periplasm)
   D-Alanine [periplasm] + H+ [periplasm] → D-Alanine [cytosol] + H+ [cytosol]

22. Ethanesulfonate transport via ABC system (periplasm)
   ATP [cytosol] + H2O [cytosol] + Ethanesulfonate [periplasm] → ADP [cytosol] + Ethanesulfonate [cytosol] + H+ [cytosol] + Phosphate [cytosol]
   Genes: WP_035261626.1 and WP_035261658.1 and WP_035261961.1

23. Ethanol reversible transport via diffusion (periplasm)
   Ethanol [periplasm] ⇌ Ethanol [cytosol]
   Genes: none (spontaneous)

24. Fatty-acid--CoA ligase (isobutanoate transport via vectoral Co-A coupling)
   ATP [cytosol] + CoA [cytosol] + H+ [periplasm] + Isobutyrate [periplasm] → AMP [cytosol] + H+ [cytosol] + Diphosphate [cytosol] + Isobutyryl-CoA [cytosol]

25. Formamide transport
   Formamide [cytosol] ⇌ Formamide [periplasm]

26. Sn-glycerol-3-phosphocholine transport via ABC system (periplasm)
   ATP [cytosol] + H2O [cytosol] + Sn-Glycero-3-phosphocholine [periplasm] → ADP [cytosol] + Sn-Glycero-3-phosphocholine [cytosol] + H+ [cytosol] + Phosphate [cytosol]
   Genes: (WP_035258172.1 and WP_035258946.1 and WP_051588226.1 and WP_051588227.1) or (WP_035258943.1 and WP_035258946.1 and WP_035258948.1 and WP_051588227.1) or (WP_035258943.1 and WP_035258946.1 and WP_035260779.1 and WP_051588227.1) or (WP_035258946.1 and WP_035258948.1 and WP_051588226.1 and WP_051588227.1)

27. Sn-glycerol-3-phosphoethanolamine transport via ABC system (periplasm)
   ATP [cytosol] + H2O [cytosol] + Sn-Glycero-3-phosphoethanolamine [periplasm] → ADP [cytosol] + Sn-Glycero-3-phosphoethanolamine [cytosol] + H+ [cytosol] + Phosphate [cytosol]
   Genes: (WP_035258172.1 and WP_035258946.1 and WP_051588226.1 and WP_051588227.1) or (WP_035258943.1 and WP_035258946.1 and WP_035258948.1 and WP_051588227.1) or (WP_035258943.1 and WP_035258946.1 and WP_035260779.1 and WP_051588227.1) or (WP_035258946.1 and WP_035258948.1 and WP_051588226.1 and WP_051588227.1)

28. Sn-glycerol-3-phosphoglycerol transport via ABC system (periplasm)
   ATP [cytosol] + H2O [cytosol] + Glycerophosphoglycerol [periplasm] → ADP [cytosol] + Glycerophosphoglycerol [cytosol] + H+ [cytosol] + Phosphate [cytosol]
   Genes: (WP_035258172.1 and WP_035258946.1 and WP_051588226.1 and WP_051588227.1) or (WP_035258943.1 and WP_035258946.1 and WP_035258948.1 and WP_051588227.1) or (WP_035258943.1 and WP_035258946.1 and WP_035260779.1 and WP_051588227.1) or (WP_035258946.1 and WP_035258948.1 and WP_051588226.1 and WP_051588227.1)

29. Sn-glycerol-3-phosphoethanolamine transport via ABC system (periplasm)
   ATP [cytosol] + H2O [cytosol] + Sn-Glycero-3-phospho-1-inositol [periplasm] → ADP [cytosol] + Sn-Glycero-3-phospho-1-inositol [cytosol] + H+ [cytosol] + Phosphate [cytosol]
   Genes: (WP_035258172.1 and WP_035258946.1 and WP_051588226.1 and WP_051588227.1) or (WP_035258943.1 and WP_035258946.1 and WP_035258948.1 and WP_051588227.1) or (WP_035258943.1 and WP_035258946.1 and WP_035260779.1 and WP_051588227.1) or (WP_035258946.1 and WP_035258948.1 and WP_051588226.1 and WP_051588227.1)

30. Sn-glycerol-3-phosphoserine transport via ABC system (periplasm)
   ATP [cytosol] + H2O [cytosol] + Glycerophosphoserine [periplasm] → ADP [cytosol] + Glycerophosphoserine [cytosol] + H+ [cytosol] + Phosphate [cytosol]
   Genes: (WP_035258172.1 and WP_035258946.1 and WP_051588226.1 and WP_051588227.1) or (WP_035258943.1 and WP_035258946.1 and WP_035258948.1 and WP_051588227.1) or (WP_035258943.1 and WP_035258946.1 and WP_035260779.1 and WP_051588227.1) or (WP_035258946.1 and WP_035258948.1 and WP_051588226.1 and WP_051588227.1)

31. D-galacturonate transport via proton symport, reversible (periplasm)
   D-Galacturonate [periplasm] + H+ [periplasm] ⇌ D-Galacturonate [cytosol] + H+ [cytosol]

32. D-glucose transport via ABC system (periplasm), EC 3.6.3.17
   ATP [cytosol] + H2O [cytosol] + D-Glucose [periplasm] → ADP [cytosol] + D-Glucose [cytosol] + H+ [cytosol] + Phosphate [cytosol]
   Genes: WP_035260779.1 and WP_035261151.1 and WP_081805551.1 and WP_081805552.1

33. D-glucuronate transport via proton symport, reversible (periplasm)
   D-Glucuronate [periplasm] + H+ [periplasm] ⇌ D-Glucuronate [cytosol] + H+ [cytosol]

34. L-glutamate transport via ABC system (periplasm), EC 3.6.3.21
   ATP [cytosol] + H2O [cytosol] + L-Glutamate [periplasm] → ADP [cytosol] + L-Glutamate [cytosol] + H+ [cytosol] + Phosphate [cytosol]
   Genes: WP_035261008.1 and WP_035261013.1 and WP_035261132.1 and WP_081805548.1

35. L-glutamate transport via proton symport, reversible (periplasm)
   L-Glutamate [periplasm] + H+ [periplasm] ⇌ L-Glutamate [cytosol] + H+ [cytosol]

36. Sn-Glycerol 2-phosphate transport via ABC system (periplasm)
   ATP [cytosol] + H2O [cytosol] + Glycerol 2-phosphate [periplasm] → ADP [cytosol] + Glycerol 2-phosphate [cytosol] + H+ [cytosol] + Phosphate [cytosol]
   Genes: (WP_035258172.1 and WP_035258946.1 and WP_051588226.1 and WP_051588227.1) or (WP_035258943.1 and WP_035258946.1 and WP_035258948.1 and WP_051588227.1) or (WP_035258946.1 and WP_035258948.1 and WP_051588226.1 and WP_051588227.1)

37. Sn-Glycerol 3-phosphate transport via ABC system (periplasm), EC 3.6.3.20
   ATP [cytosol] + H2O [cytosol] + Glycerol 3-phosphate [periplasm] → ADP [cytosol] + Glycerol 3-phosphate [cytosol] + H+ [cytosol] + Phosphate [cytosol]
   Genes: (WP_035258172.1 and WP_035258946.1 and WP_051588226.1 and WP_051588227.1) or (WP_035258943.1 and WP_035258946.1 and WP_035258948.1 and WP_051588227.1) or (WP_035258943.1 and WP_035258946.1 and WP_035260779.1 and WP_051588227.1) or (WP_035258946.1 and WP_035258948.1 and WP_051588226.1 and WP_051588227.1)

38. Glycerol transport via channel (periplasm)
   Glycerol [cytosol] ⇌ Glycerol [periplasm]
   Genes: none (spontaneous)

39. Reduced glutathione via ABC system (periplasm)
   ATP [cytosol] + H2O [cytosol] + Reduced glutathione [periplasm] → ADP [cytosol] + Reduced glutathione [cytosol] + H+ [cytosol] + Phosphate [cytosol]
   Genes: (WP_035256008.1 and WP_035256292.1 and WP_035257331.1 and WP_035257333.1) or (WP_035256008.1 and WP_035256292.1 and WP_035257333.1 and WP_035260108.1)

40. H2O transport via diffusion (periplasm)
   H2O [periplasm] ⇌ H2O [cytosol]
   Genes: WP_035257610.1 (can also be spontaneous)

41. H2s transport (periplasm)
   Hydrogen sulfide [cytosol] → Hydrogen sulfide [periplasm]
   Genes: none (spontaneous)

42. Hexanoate transport via proton symport, reversible (periplasm)
   H+ [periplasm] + Hexanoate (n-C6:0) [periplasm] ⇌ H+ [cytosol] + Hexanoate (n-C6:0) [cytosol]

43. L-histidine transport via ABC system (periplasm), EC 3.6.3.21
   ATP [cytosol] + H2O [cytosol] + L-Histidine [periplasm] → ADP [cytosol] + H+ [cytosol] + L-Histidine [cytosol] + Phosphate [cytosol]
   Genes: (WP_035257773.1 and WP_051588103.1) or (WP_035261008.1 and WP_035261013.1 and WP_035261132.1 and WP_081805548.1) or (WP_035262150.1 and WP_035262152.1 and WP_035262155.1 and WP_035262157.1)

44. Hypoxanthine transport (periplasm)
   Hypoxanthine [periplasm] ⇌ Hypoxanthine [cytosol]

45. L-isoleucine transport via ABC system (periplasm)
   ATP [cytosol] + H2O [cytosol] + L-Isoleucine [periplasm] → ADP [cytosol] + H+ [cytosol] + L-Isoleucine [cytosol] + Phosphate [cytosol]
   Genes: (WP_035261008.1 and WP_035261013.1 and WP_035261132.1 and WP_081805548.1) or (WP_035255918.1 and WP_035255923.1 and WP_035256495.1 and WP_035259738.1 and WP_035261685.1)

46. Isethionate transport via ABC system (periplasm)
   ATP [cytosol] + H2O [cytosol] + Isethionic acid [periplasm] → ADP [cytosol] + H+ [cytosol] + Isethionic acid [cytosol] + Phosphate [cytosol]
   Genes: WP_035261626.1 and WP_035261658.1 and WP_035261961.1

47. KDO(2)-lipid IV A transport via ABC system (periplasm)
   ATP [cytosol] + H2O [cytosol] + KDO(2)-lipid IV(A) [cytosol] → ADP [cytosol] + H+ [cytosol] + Phosphate [cytosol] + KDO(2)-lipid IV(A) [periplasm]
   Genes: WP_035257771.1 or WP_035259531.1

48. L-leucine transport via ABC system (periplasm)
   ATP [cytosol] + H2O [cytosol] + L-Leucine [periplasm] → ADP [cytosol] + H+ [cytosol] + L-Leucine [cytosol] + Phosphate [cytosol]
   Genes: (WP_035255921.1 and WP_035257215.1 and WP_035257788.1 and WP_035258204.1) or (WP_035261008.1 and WP_035261013.1 and WP_035261132.1 and WP_081805548.1) or (WP_035255918.1 and WP_035255923.1 and WP_035256495.1 and WP_035259738.1 and WP_035261685.1)

49. Methanol reversible transport via diffusion (periplasm)
   Methanol [periplasm] ⇌ Methanol [cytosol]
   Genes: none (spontaneous)

50. L-methionine transport via ABC system (periplasm)
   ATP [cytosol] + H2O [cytosol] + L-Methionine [periplasm] → ADP [cytosol] + H+ [cytosol] + L-Methionine [cytosol] + Phosphate [cytosol]
   Genes: WP_035261008.1 and WP_035261013.1 and WP_035261132.1 and WP_081805548.1

51. Methanesulfonate transport via ABC system (periplasm)
   ATP [cytosol] + H2O [cytosol] + Methanesulfonate [periplasm] → ADP [cytosol] + H+ [cytosol] + Methanesulfonate [cytosol] + Phosphate [cytosol]
   Genes: WP_035261626.1 and WP_035261658.1 and WP_035261961.1

52. Nitrate transport via ABC system (periplasm), EC 3.6.3.26
   ATP [cytosol] + H2O [cytosol] + Nitrate [periplasm] → ADP [cytosol] + H+ [cytosol] + Nitrate [cytosol] + Phosphate [cytosol]
   Genes: WP_035257952.1 and WP_035257958.1

53. Ornithine transport via ABC system (periplasm), EC 3.6.3.21
   ATP [cytosol] + H2O [cytosol] + Ornithine [periplasm] → ADP [cytosol] + H+ [cytosol] + Ornithine [cytosol] + Phosphate [cytosol]
   Genes: WP_035262150.1 and WP_035262152.1 and WP_035262155.1 and WP_035262157.1

54. Oxalate:Formate antiporter (periplasm)
   Formate [cytosol] + Oxalate [periplasm] ⇌ Oxalate [cytosol] + Formate [periplasm]

55. Phosphatidate transport via ABC system (n-C12:0, periplasm)
   ATP [cytosol] + H2O [cytosol] + 1,2-didodecanoyl-sn-glycerol 3-phosphate [cytosol] → ADP [cytosol] + H+ [cytosol] + Phosphate [cytosol] + 1,2-didodecanoyl-sn-glycerol 3-phosphate [periplasm]
   Genes: WP_035257771.1 or WP_035259531.1

56. Phosphatidate transport via ABC system (n-C14:0, periplasm)
   ATP [cytosol] + H2O [cytosol] + 1,2-ditetradecanoyl-sn-glycerol 3-phosphate [cytosol] → ADP [cytosol] + H+ [cytosol] + Phosphate [cytosol] + 1,2-ditetradecanoyl-sn-glycerol 3-phosphate [periplasm]
   Genes: WP_035257771.1 or WP_035259531.1

57. Phosphatidate transport via ABC system (n-C14:1, periplasm)
   ATP [cytosol] + H2O [cytosol] + 1,2-ditetradec-7-enoyl-sn-glycerol 3-phosphate [cytosol] → ADP [cytosol] + H+ [cytosol] + Phosphate [cytosol] + 1,2-ditetradec-7-enoyl-sn-glycerol 3-phosphate [periplasm]
   Genes: WP_035257771.1 or WP_035259531.1

58. Phosphatidate transport via ABC system (n-C16:0, periplasm)
   ATP [cytosol] + H2O [cytosol] + 1,2-dihexadecanoyl-sn-glycerol 3-phosphate [cytosol] → ADP [cytosol] + H+ [cytosol] + Phosphate [cytosol] + 1,2-dihexadecanoyl-sn-glycerol 3-phosphate [periplasm]
   Genes: WP_035257771.1 or WP_035259531.1

59. Phosphatidate transport via ABC system (n-C16:1, periplasm)
   ATP [cytosol] + H2O [cytosol] + 1,2-dihexadec-9-enoyl-sn-glycerol 3-phosphate [cytosol] → ADP [cytosol] + H+ [cytosol] + Phosphate [cytosol] + 1,2-dihexadec-9-enoyl-sn-glycerol 3-phosphate [periplasm]
   Genes: WP_035257771.1 or WP_035259531.1

60. Phosphatidate transport via ABC system (n-C18:0, periplasm)
   ATP [cytosol] + H2O [cytosol] + 1,2-dioctadecanoyl-sn-glycerol 3-phosphate [cytosol] → ADP [cytosol] + H+ [cytosol] + Phosphate [cytosol] + 1,2-dioctadecanoyl-sn-glycerol 3-phosphate [periplasm]
   Genes: WP_035257771.1 or WP_035259531.1

61. Phosphatidate transport via ABC system (n-C18:1, periplasm)
   ATP [cytosol] + H2O [cytosol] + 1,2-dioctadec-11-enoyl-sn-glycerol 3-phosphate [cytosol] → ADP [cytosol] + H+ [cytosol] + Phosphate [cytosol] + 1,2-dioctadec-11-enoyl-sn-glycerol 3-phosphate [periplasm]
   Genes: WP_035257771.1 or WP_035259531.1

62. Phenylacetic acid transport via sodium symport MSF
   Sodium [periplasm] + Phenylacetic acid [periplasm] ⇌ Sodium [cytosol] + Phenylacetic acid [cytosol]

63. Phosphatidylethanolamine transport via ABC system (n-C12:0, periplasm)
   ATP [cytosol] + H2O [cytosol] + Phosphatidylethanolamine (didodecanoyl, n-C12:0) [cytosol] → ADP [cytosol] + H+ [cytosol] + Phosphate [cytosol] + Phosphatidylethanolamine (didodecanoyl, n-C12:0) [periplasm]
   Genes: WP_035257771.1 or WP_035259531.1

64. Phosphatidylethanolamine transport via ABC system (n-C14:0, periplasm)
   ATP [cytosol] + H2O [cytosol] + Phosphatidylethanolamine (ditetradecanoyl, n-C14:0) [cytosol] → ADP [cytosol] + H+ [cytosol] + Phosphate [cytosol] + Phosphatidylethanolamine (ditetradecanoyl, n-C14:0) [periplasm]
   Genes: WP_035257771.1 or WP_035259531.1

65. Phosphatidylethanolamine transport via ABC system (n-C14:1, periplasm)
   ATP [cytosol] + H2O [cytosol] + Phosphatidylethanolamine (ditetradec-7-enoyl, n-C14:1) [cytosol] → ADP [cytosol] + H+ [cytosol] + Phosphate [cytosol] + Phosphatidylethanolamine (ditetradec-7-enoyl, n-C14:1) [periplasm]
   Genes: WP_035257771.1 or WP_035259531.1

66. Phosphatidylethanolamine transport via ABC system (n-C16:0, periplasm)
   ATP [cytosol] + H2O [cytosol] + Phosphatidylethanolamine (dihexadecanoyl, n-C16:0) [cytosol] → ADP [cytosol] + H+ [cytosol] + Phosphate [cytosol] + Phosphatidylethanolamine (dihexadecanoyl, n-C16:0) [periplasm]
   Genes: WP_035257771.1 or WP_035259531.1

67. Phosphatidylethanolamine transport via ABC system (n-C16:1, periplasm)
   ATP [cytosol] + H2O [cytosol] + Phosphatidylethanolamine (dihexadec-9enoyl, n-C16:1) [cytosol] → ADP [cytosol] + H+ [cytosol] + Phosphate [cytosol] + Phosphatidylethanolamine (dihexadec-9enoyl, n-C16:1) [periplasm]
   Genes: WP_035257771.1 or WP_035259531.1

68. Phosphatidylethanolamine transport via ABC system (n-C18:0, periplasm)
   ATP [cytosol] + H2O [cytosol] + Phosphatidylethanolamine (dioctadecanoyl, n-C18:0) [cytosol] → ADP [cytosol] + H+ [cytosol] + Phosphate [cytosol] + Phosphatidylethanolamine (dioctadecanoyl, n-C18:0) [periplasm]
   Genes: WP_035257771.1 or WP_035259531.1

69. Phosphatidylethanolamine transport via ABC system (n-C18:1, periplasm)
   ATP [cytosol] + H2O [cytosol] + Phosphatidylethanolamine (dioctadec-11-enoyl, n-C18:1) [cytosol] → ADP [cytosol] + H+ [cytosol] + Phosphate [cytosol] + Phosphatidylethanolamine (dioctadec-11-enoyl, n-C18:1) [periplasm]
   Genes: WP_035257771.1 or WP_035259531.1

70. Phosphatidylglycerol transport via ABC system (n-C12:0, periplasm)
   ATP [cytosol] + H2O [cytosol] + Phosphatidylglycerol (didodecanoyl, n-C12:0) [cytosol] → ADP [cytosol] + H+ [cytosol] + Phosphate [cytosol] + Phosphatidylglycerol (didodecanoyl, n-C12:0) [periplasm]
   Genes: WP_035257771.1 or WP_035259531.1

71. Phosphatidylglycerol transport via ABC system (n-C14:0, periplasm)
   ATP [cytosol] + H2O [cytosol] + Phosphatidylglycerol (ditetradecanoyl, n-C14:0) [cytosol] → ADP [cytosol] + H+ [cytosol] + Phosphate [cytosol] + Phosphatidylglycerol (ditetradecanoyl, n-C14:0) [periplasm]
   Genes: WP_035257771.1 or WP_035259531.1

72. Phosphatidylglycerol transport via ABC system (n-C14:1, periplasm)
   ATP [cytosol] + H2O [cytosol] + Phosphatidylglycerol (ditetradec-7-enoyl, n-C14:1) [cytosol] → ADP [cytosol] + H+ [cytosol] + Phosphate [cytosol] + Phosphatidylglycerol (ditetradec-7-enoyl, n-C14:1) [periplasm]
   Genes: WP_035257771.1 or WP_035259531.1

73. Phosphatidylglycerol transport via ABC system (n-C16:0, periplasm)
   ATP [cytosol] + H2O [cytosol] + Phosphatidylglycerol (dihexadecanoyl, n-C16:0) [cytosol] → ADP [cytosol] + H+ [cytosol] + Phosphate [cytosol] + Phosphatidylglycerol (dihexadecanoyl, n-C16:0) [periplasm]
   Genes: WP_035257771.1 or WP_035259531.1

74. Phosphatidylglycerol transport via ABC system (n-C16:1, periplasm)
   ATP [cytosol] + H2O [cytosol] + Phosphatidylglycerol (dihexadec-9-enoyl, n-C16:1) [cytosol] → ADP [cytosol] + H+ [cytosol] + Phosphate [cytosol] + Phosphatidylglycerol (dihexadec-9-enoyl, n-C16:1) [periplasm]
   Genes: WP_035257771.1 or WP_035259531.1

75. Phosphatidylglycerol transport via ABC system (n-C18:0, periplasm)
   ATP [cytosol] + H2O [cytosol] + Phosphatidylglycerol (dioctadecanoyl, n-C18:0) [cytosol] → ADP [cytosol] + H+ [cytosol] + Phosphate [cytosol] + Phosphatidylglycerol (dioctadecanoyl, n-C18:0) [periplasm]
   Genes: WP_035257771.1 or WP_035259531.1

76. Phosphatidylglycerol transport via ABC system (n-C18:1, periplasm)
   ATP [cytosol] + H2O [cytosol] + Phosphatidylglycerol (dioctadec-11-enoyl, n-C18:1) [cytosol] → ADP [cytosol] + H+ [cytosol] + Phosphate [cytosol] + Phosphatidylglycerol (dioctadec-11-enoyl, n-C18:1) [periplasm]
   Genes: WP_035257771.1 or WP_035259531.1

77. Phosphatidylglycerophosphate transport via ABC system (n-C12:0, periplasm)
   ATP [cytosol] + H2O [cytosol] + Phosphatidylglycerophosphate (didodecanoyl, n-C12:0) [cytosol] → ADP [cytosol] + H+ [cytosol] + Phosphate [cytosol] + Phosphatidylglycerophosphate (didodecanoyl, n-C12:0) [periplasm]
   Genes: WP_035257771.1 or WP_035259531.1

78. Phosphatidylglycerophosphate transport via ABC system (n-C14:0, periplasm)
   ATP [cytosol] + H2O [cytosol] + Phosphatidylglycerophosphate (ditetradecanoyl, n-C14:0) [cytosol] → ADP [cytosol] + H+ [cytosol] + Phosphate [cytosol] + Phosphatidylglycerophosphate (ditetradecanoyl, n-C14:0) [periplasm]
   Genes: WP_035257771.1 or WP_035259531.1

79. Phosphatidylglycerophosphate transport via ABC system (n-C14:1, periplasm)
   ATP [cytosol] + H2O [cytosol] + Phosphatidylglycerophosphate (ditetradec-7-enoyl, n-C14:1) [cytosol] → ADP [cytosol] + H+ [cytosol] + Phosphate [cytosol] + Phosphatidylglycerophosphate (ditetradec-7-enoyl, n-C14:1) [periplasm]
   Genes: WP_035257771.1 or WP_035259531.1

80. Phosphatidylglycerophosphate transport via ABC system (n-C16:0, periplasm)
   ATP [cytosol] + H2O [cytosol] + Phosphatidylglycerophosphate (dihexadecanoyl, n-C16:0) [cytosol] → ADP [cytosol] + H+ [cytosol] + Phosphate [cytosol] + Phosphatidylglycerophosphate (dihexadecanoyl, n-C16:0) [periplasm]
   Genes: WP_035257771.1 or WP_035259531.1

81. Phosphatidylglycerophosphate transport via ABC system (n-C16:1, periplasm)
   ATP [cytosol] + H2O [cytosol] + Phosphatidylglycerophosphate (dihexadec-9-enoyl, n-C16:1) [cytosol] → ADP [cytosol] + H+ [cytosol] + Phosphate [cytosol] + Phosphatidylglycerophosphate (dihexadec-9-enoyl, n-C16:1) [periplasm]
   Genes: WP_035257771.1 or WP_035259531.1

82. Phosphatidylglycerophosphate transport via ABC system (n-C18:0, periplasm)
   ATP [cytosol] + H2O [cytosol] + Phosphatidylglycerophosphate (dioctadecanoyl, n-C18:0) [cytosol] → ADP [cytosol] + H+ [cytosol] + Phosphate [cytosol] + Phosphatidylglycerophosphate (dioctadecanoyl, n-C18:0) [periplasm]
   Genes: WP_035257771.1 or WP_035259531.1

83. Phosphatidylglycerophosphate transport via ABC system (n-C18:1, periplasm)
   ATP [cytosol] + H2O [cytosol] + Phosphatidylglycerophosphate (dioctadec-11-enoyl, n-C18:1) [cytosol] → ADP [cytosol] + H+ [cytosol] + Phosphate [cytosol] + Phosphatidylglycerophosphate (dioctadec-11-enoyl, n-C18:1) [periplasm]
   Genes: WP_035257771.1 or WP_035259531.1

84. H+/Propionate symporter (periplasm)
   H+ [periplasm] + Propionate (n-C3:0) [periplasm] → H+ [cytosol] + Propionate (n-C3:0) [cytosol]
   Genes: WP_035256322.1

85. Na+/Propionate symporter (periplasm)
   Sodium [periplasm] + Propionate (n-C3:0) [periplasm] → Sodium [cytosol] + Propionate (n-C3:0) [cytosol]
   Genes: WP_035256322.1

86. L-proline transport via ABC system (periplasm)
   ATP [cytosol] + H2O [cytosol] + L-Proline [periplasm] → ADP [cytosol] + H+ [cytosol] + Phosphate [cytosol] + L-Proline [cytosol]
   Genes: WP_035261008.1 and WP_035261013.1 and WP_035261132.1 and WP_081805548.1

87. L-proline reversible transport via proton symport (periplasm)
   H+ [periplasm] + L-Proline [periplasm] ⇌ H+ [cytosol] + L-Proline [cytosol]

88. L-Prolinylglycine (Pro-Gly) transport via ABC system (periplasm)
   ATP [cytosol] + H2O [cytosol] + L-Prolinylglycine [periplasm] → ADP [cytosol] + H+ [cytosol] + Phosphate [cytosol] + L-Prolinylglycine [cytosol]
   Genes: WP_035257333.1 and WP_035259821.1 and WP_035260108.1 and WP_051588298.1 and WP_051588318.1

89. Putrescine transport via ABC system (periplasm), EC 3.6.3.31
   ATP [cytosol] + H2O [cytosol] + Putrescine [periplasm] → ADP [cytosol] + H+ [cytosol] + Phosphate [cytosol] + Putrescine [cytosol]
   Genes: WP_035260399.1

90. Pyruvate reversible transport via proton symport (periplasm)
   H+ [periplasm] + Pyruvate [periplasm] ⇌ H+ [cytosol] + Pyruvate [cytosol]
   Genes: WP_035256322.1

91. Pyruvate transport via sodium symport
   Sodium [periplasm] + Pyruvate [periplasm] → Sodium [cytosol] + Pyruvate [cytosol]
   Genes: WP_035256322.1

92. D-ribose transport via ABC system (periplasm), EC 3.6.3.17
   ATP [cytosol] + H2O [cytosol] + D-Ribose [periplasm] → ADP [cytosol] + H+ [cytosol] + Phosphate [cytosol] + D-Ribose [cytosol]
   Genes: WP_035261110.1 or (WP_035257368.1 and WP_035259545.1 and WP_035261111.1) or (WP_035259545.1 and WP_035261110.1 and WP_035261111.1)

93. Sulfoacetate transport via ABC system (periplasm)
   ATP [cytosol] + H2O [cytosol] + Sulfoacetate [periplasm] → ADP [cytosol] + H+ [cytosol] + Phosphate [cytosol] + Sulfoacetate [cytosol]

94. Taurine transport via ABC system (periplasm), EC 3.6.3.36
   ATP [cytosol] + H2O [cytosol] + Taurine [periplasm] → ADP [cytosol] + H+ [cytosol] + Phosphate [cytosol] + Taurine [cytosol]
   Genes: WP_035261626.1 and WP_035261658.1 and WP_035261961.1

95. Urea transport via facilitate diffusion (periplasm)
   Urea [periplasm] ⇌ Urea [cytosol]

96. Uridine transport in via proton symport (periplasm)
   H+ [periplasm] + Uridine [periplasm] ⇌ H+ [cytosol] + Uridine [cytosol]

97. L-valine transport via ABC system (periplasm)
   ATP [cytosol] + H2O [cytosol] + L-Valine [periplasm] → ADP [cytosol] + H+ [cytosol] + Phosphate [cytosol] + L-Valine [cytosol]
   Genes: (WP_035261008.1 and WP_035261013.1 and WP_035261132.1 and WP_081805548.1) or (WP_035255918.1 and WP_035255923.1 and WP_035256495.1 and WP_035259738.1 and WP_035261685.1)

98. D-xylose transport via ABC system (periplasm)
   ATP [cytosol] + H2O [cytosol] + D-Xylose [periplasm] → ADP [cytosol] + H+ [cytosol] + Phosphate [cytosol] + D-Xylose [cytosol]
   Genes: WP_035255227.1 and WP_035255230.1 and WP_051588255.1

99. L-arginine transport via ABC system (periplasm), EC 3.6.3.21
   ATP [cytosol] + H2O [cytosol] + L-Arginine [periplasm] → ADP [cytosol] + L-Arginine [cytosol] + H+ [cytosol] + Phosphate [cytosol]
   Genes: (WP_035257773.1 and WP_051588103.1) or (WP_035261008.1 and WP_035261013.1 and WP_035261132.1 and WP_081805548.1) or (WP_035262150.1 and WP_035262152.1 and WP_035262155.1 and WP_035262157.1)

100. L-arginine transport out via proton antiport (cytoplasm to periplasm)
   L-Arginine [cytosol] + H+ [periplasm] → H+ [cytosol] + L-Arginine [periplasm]
   Genes: WP_035257615.1

101. D-arabinose transport via ABC system (periplasm)
   ATP [cytosol] + H2O [cytosol] + D Arabinose [periplasm] → ADP [cytosol] + H+ [cytosol] + Phosphate [cytosol] + D Arabinose [cytosol]
   Genes: WP_035256565.1 and WP_035256567.1 and WP_051587957.1

102. D-arabinose transport via proton antiport (periplasm)
   H+ [periplasm] + D Arabinose [cytosol] → H+ [cytosol] + D Arabinose [periplasm]
   Genes: WP_035257917.1

103. D-arabinose transport via proton symport (periplasm)
   H+ [periplasm] + D Arabinose [periplasm] → H+ [cytosol] + D Arabinose [cytosol]
   Genes: WP_035259540.1

104. Lactose transport via proton aniport (periplasm)
   Lactose [cytosol] + H+ [periplasm] → H+ [cytosol] + Lactose [periplasm]
   Genes: WP_035259391.1

105. Lactose transport via proton symport (periplasm)
   H+ [periplasm] + Lactose [periplasm] ⇌ H+ [cytosol] + Lactose [cytosol]

106. L-lysine transport via ABC system (periplasm), EC 3.6.3.21
   ATP [cytosol] + H2O [cytosol] + L-Lysine [periplasm] → ADP [cytosol] + H+ [cytosol] + L-Lysine [cytosol] + Phosphate [cytosol]
   Genes: (WP_035257773.1 and WP_051588103.1) or (WP_035262150.1 and WP_035262152.1 and WP_035262155.1 and WP_035262157.1)

107. L-lysine transport out via proton antiport (cytoplasm to periplasm)
   L-Lysine [cytosol] + H+ [periplasm] → H+ [cytosol] + L-Lysine [periplasm]
   Genes: WP_035255925.1 or WP_035257615.1

108. L-threonine efflux transport via proton antiport (periplasm)
   L-Threonine [cytosol] + H+ [periplasm] → H+ [cytosol] + L-Threonine [periplasm]
   Genes: WP_035255029.1

109. L-threonine reversible transport via proton symport (periplasm)
   H+ [periplasm] + L-Threonine [periplasm] ⇌ H+ [cytosol] + L-Threonine [cytosol]

Genes: WP_035256322.1, WP_035256453.1, WP_035257333.1, WP_035259821.1, WP_035260108.1, WP_051588298.1, WP_051588318.1, WP_035256565.1, WP_035256567.1, WP_051587957.1, WP_051588257.1, WP_035259540.1, WP_035257773.1, WP_051588103.1, WP_035261008.1, WP_035261013.1, WP_035261132.1, WP_081805548.1, WP_035262150.1, WP_035262152.1, WP_035262155.1, WP_035262157.1, WP_035257615.1, WP_035255355.1, WP_035256987.1, WP_035262266.1, WP_035262344.1, WP_035257917.1, WP_035261626.1, WP_035261658.1, WP_035261961.1, WP_035258172.1, WP_035258946.1, WP_051588226.1, WP_051588227.1, WP_035258943.1, WP_035258948.1, WP_035260779.1, WP_035261151.1, WP_081805551.1, WP_081805552.1, WP_035256008.1, WP_035256292.1, WP_035257331.1, WP_035257610.1, WP_035255918.1, WP_035255923.1, WP_035256495.1, WP_035259738.1, WP_035261685.1, WP_035257771.1, WP_035259531.1, WP_035259391.1, WP_035255921.1, WP_035257215.1, WP_035257788.1, WP_035258204.1, WP_035255925.1, WP_035257952.1, WP_035257958.1, WP_035260399.1, WP_035261110.1, WP_035257368.1, WP_035259545.1, WP_035261111.1, WP_035255029.1, WP_035255227.1, WP_035255230.1, WP_051588255.1

Subsystem: Transport, Inner Membrane